L-homocysteine biosynthesis in Carboxydothermus hydrogenoformans Z-2901

Class: Amino-acid biosynthesis. Proteins placed by automatic annotation (unreviewed entries).

Sub-pathway: L-homocysteine from S-adenosyl-L-homocysteine
Step 1 of 1: adenosylhomocysteinase (EC 3.13.2.1). Genes: ahcY (CHY_1440, Q3AC62)
  S-adenosyl-L-homocysteine + H2O = L-homocysteine + adenosine [RHEA:21708]
